Organism: Bordetella genomosp. 10. Proteins placed by automatic annotation (unreviewed entries).

Sub-pathway: AMP from ADP
Step 1 of 1: adenylate kinase (EC 2.7.4.3). Genes: adk (CAL29_10880, A0A261S9P2)
  AMP + ATP = 2 ADP [RHEA:12973]

Sub-pathway: AMP from adenine
Step 1 of 1: adenine phosphoribosyltransferase (EC 2.4.2.7). Genes: apt (CAL29_28460, A0A261S3R8)
  AMP + diphosphate = 5-phospho-alpha-D-ribose 1-diphosphate + adenine [RHEA:16609]

Pathway: AMP biosynthesis via salvage pathway (purine metabolism) in Bordetella genomosp. 10.
